Organism: Panicum hallii
Source: PhalliiCyc enzyme list, placed on PMN pathways by enzyme name (computationally predicted pathway/genome database)

Steps:
1. (2S)-eriodictyol + a reduced [NADPH-hemoprotein reductase] + dioxygen + H+ => 2-hydroxyeriodictyol + an oxidized [NADPH-hemoprotein reductase] + H2O (EC 1.14.14.162)
   no enzyme is linked to this step in the database
2. 2-hydroxyeriodictyol <=> 1-(3,4-dihydroxyphenyl)-3-(2,4,6-trihydroxyphenyl)propane-1,3-dione + H+ (spontaneous)
3. UDP-α-D-glucose + 1-(3,4-dihydroxyphenyl)-3-(2,4,6-trihydroxyphenyl)propane-1,3-dione => 1-(3,4-dihydroxyphenyl)-3-(3-C-glucosyl-2,4,6-trihydroxyphenyl)propane-1,3-dione + UDP + H+ (EC 2.4.1.360)
   enzyme: 1-(3,4-dihydroxyphenyl)-3-(2,4,6-trihydroxyphenyl)propane-1,3-dione 3-C-glucosyltransferase, encoded by Pahal.4G217600, Pahal.4G217700, Pahal.4G217800
4. 1-(3,4-dihydroxyphenyl)-3-(3-C-glucosyl-2,4,6-trihydroxyphenyl)propane-1,3-dione => isoorientin + H2O (EC 4.2.1.M14)
   no enzyme is linked to this step in the database
5. 1-(3,4-dihydroxyphenyl)-3-(3-C-glucosyl-2,4,6-trihydroxyphenyl)propane-1,3-dione => orientin + H2O (EC 4.2.1.M14)
   no enzyme is linked to this step in the database
   follows step 3

Genes (3): Pahal.4G217600, Pahal.4G217700, Pahal.4G217800

The pathway described above is: eriodictyol C-glucosylation

Identifier: PWY-7188
Synonyms: eriodictyol C-glucosylation
Pathway class: Flavone Biosynthesis
Linked pathways: (2S)-eriodictyol -> luteolin biosynthesis
Expected taxonomic range: Viridiplantae
Expected taxonomic range: Viridiplantae
References: PMID 17404902, 1824129, 16651765, 12026171, 11172671, 20647377, 19411659, 16494903

Summary (from the reference record of this pathway):
C-glycosides are widespread in the plant kingdom and have been shown to occur in at least 20 families of angiosperms. Moreover, they have also been found in insects and microbes [PMID 17404902] and are attributed to a broad range of biological activities. They act as antioxidants [PMID 1824129], show antimicrobial activity [PMID 16651765], facilitate mycorrhizal symbioses [PMID 12026171], screen and protect from UV and are valuable agents in preventing lipoprotein oxidation and cancer development [PMID 11172671] in humans. C-glycosideflavonoids represent the largest group of C-glycosides and are especially dominant in cereals such as maize, wheat and rice [PMID 17404902]. The special attachment of the aglycone directly to the C1 of the pyranose ring of a sugar confers high structural stability to the C-glycosides which even withstand acidic treatment. The pathway has been shown to proceed via 2-hydroxyflavanone precursors. This first committed reaction of the pathway is catalyzed by a flavanone 2-hydroxylase which hydoxylates the corresponding flavanones [PMID 20647377]. The C-glycosyltransferase only acts on the open form of the 2-hydroxyflavanones, i.e. dibenzoylmethane tautomers which are subsequently glycosylated in either the 6C or 8C position of the A ring [PMID 19411659]. In vitro experiments showed that upon acidic treatment the 2-hydroxyflavanone glucosides were dehydrated to the corresponding flavones forming a mixture of 6C and 8C-glycosylflavones. However, in planta experiments demonstrated the existence of a C-glycosylflavanone dehydratase which preferentially catalyzed the formation of 6C-glycosylflavones [PMID 19411659]. C-glycosylflavones extracted from rice revealed a pattern of β-D-glucose attached to 6C and β-D-arabinopyranose attached to 8C of the A-ring whereas in wheat the pattern was β-D-glucose in 6C and β-D-xylopyranose in the 8C position [PMID 16494903]. To date the characterized C-glycosyltransferases only act on UDP-α-D-glucose in vitro [PMID 19411659] and the question whether or not one or more C-glycosyltransferases are involved in the pathway remains to be shown. Besides orientin and isoorientin various other C-glycosylflavones in cereals are produced from either (2S)-naringenin (see C-glycosylflavone biosynthesis I) or (2S)-pinocembrin (see C-glycosylflavone biosynthesis III).
